Hexose metabolism in Flagellimonas eckloniae

Class: Carbohydrate metabolism. Proteins placed by automatic annotation (unreviewed entries).

Member: aldose 1-epimerase (EC 5.1.3.3). Genes: AAY42_17110 (A0A0Q1BL32)
  alpha-D-glucose = beta-D-glucose [RHEA:10264]
